Flagellar assembly - Echinicola soli
KEGG pathway echi02040
Organism: Echinicola soli (Prokaryotes > Bacteria > Bacteroidota > Echinicola)
Derived from the reference map by orthology, which does not show that the pathway is active here.
Only part of this genome's gene assignments is listed here.
Class: Cellular Processes > Cell motility

## Genes
  rpoN (FKX85_00340): RNA polymerase sigma-54 factor [K03092]
